Organism: Vibrio quintilis. Proteins placed by automatic annotation (unreviewed entries).

Member: UDP-N-acetylglucosamine diphosphorylase (EC 2.7.7.23); glucosamine-1-phosphate N-acetyltransferase (EC 2.3.1.157). Genes: glmU (VQ7734_01985, A0A1M7YUN9)
  N-acetyl-alpha-D-glucosamine 1-phosphate + UTP + H(+) = UDP-N-acetyl-alpha-D-glucosamine + diphosphate [RHEA:13509]
  alpha-D-glucosamine 1-phosphate + acetyl-CoA = N-acetyl-alpha-D-glucosamine 1-phosphate + CoA + H(+) [RHEA:13725]
Member: UDP-3-O-(3-hydroxymyristoyl)glucosamine N-acyltransferase (EC 2.3.1.191). Genes: lpxD (VQ7734_04349, A0A1M7Z0W6)
  a UDP-3-O-[(3R)-3-hydroxyacyl]-alpha-D-glucosamine + a (3R)-hydroxyacyl-[ACP] = a UDP-2-N,3-O-bis[(3R)-3-hydroxyacyl]-alpha-D-glucosamine + holo-[ACP] + H(+) [RHEA:53836]
Member: lipid-A-disaccharide synthase (EC 2.4.1.182). Genes: lpxB (VQ7734_04346, A0A1M7Z152)
  a lipid X + a UDP-2-N,3-O-bis[(3R)-3-hydroxyacyl]-alpha-D-glucosamine = a lipid A disaccharide + UDP + H(+) [RHEA:67828]

Pathway: LPS lipid A biosynthesis (bacterial outer membrane biogenesis) in Vibrio quintilis.
